Organism: Luteimonas salinisoli. Proteins placed by automatic annotation (unreviewed entries).

Sub-pathway: UDP from UMP (UMPK route)
Step 1 of 1: UMP kinase (EC 2.7.4.22). Genes: pyrH (H0E84_06600, A0A853JBS2)
  UMP + ATP = UDP + ADP [RHEA:24400]

Sub-pathway: CTP from UDP
Step 2 of 2: CTP synthase (glutamine hydrolyzing) (EC 6.3.4.2). Genes: pyrG (H0E84_00680, A0A853J8A3)
  UTP + L-glutamine + ATP + H2O = CTP + L-glutamate + ADP + phosphate + 2 H(+) [RHEA:26426]
  UTP + NH4(+) + ATP = CTP + ADP + phosphate + 2 H(+) [RHEA:16597]
  L-glutamine + H2O = L-glutamate + NH4(+) [RHEA:15889]

Pathway: CTP biosynthesis via de novo pathway (pyrimidine metabolism) in Luteimonas salinisoli.
